Organism: Phenylobacterium soli. Proteins placed by automatic annotation (unreviewed entries).

Member: 6-carboxytetrahydropterin synthase (EC 4.1.2.50). Genes: DJ017_07805 (A0A328AJ20)
  7,8-dihydroneopterin 3'-triphosphate + H2O = 6-carboxy-5,6,7,8-tetrahydropterin + triphosphate + acetaldehyde + 2 H(+) [RHEA:27966]
Member: 7-carboxy-7-deazaguanine synthase (EC 4.3.99.3). Genes: queE (DJ017_07800, A0A328ALY4)
  6-carboxy-5,6,7,8-tetrahydropterin + H(+) = 7-carboxy-7-carbaguanine + NH4(+) [RHEA:27974]
Member: 7-cyano-7-deazaguanine synthase (EC 6.3.4.20). Genes: queC (DJ017_07795, A0A328AHP7)
  7-carboxy-7-carbaguanine + NH4(+) + 2 ATP = 7-cyano-7-carbaguanine + 2 AMP + 2 diphosphate + 2 H(+) [RHEA:27982]

Pathway: 7-cyano-7-deazaguanine biosynthesis (purine metabolism) in Phenylobacterium soli.
